L-proline biosynthesis in Nocardia wallacei

Class: Amino-acid biosynthesis. Proteins placed by automatic annotation (unreviewed entries).

Sub-pathway: L-glutamate 5-semialdehyde from L-glutamate
Step 1 of 2: glutamate 5-kinase (EC 2.7.2.11). Genes: proB (NWFMUON74_54500, A0A7G1KQW9)
  L-glutamate + ATP = L-glutamyl 5-phosphate + ADP [RHEA:14877]
Step 2 of 2: glutamate-5-semialdehyde dehydrogenase (EC 1.2.1.41). Genes: proA (NWFMUON74_53880, A0A7G1KST2)
  L-glutamate 5-semialdehyde + phosphate + NADP(+) = L-glutamyl 5-phosphate + NADPH + H(+) [RHEA:19541]

Sub-pathway: L-proline from L-glutamate 5-semialdehyde
Step 1 of 1: pyrroline-5-carboxylate reductase (EC 1.5.1.2). Genes: proC (NWFMUON74_65880, A0A7G1KW54)
  L-proline + NAD(+) = (S)-1-pyrroline-5-carboxylate + NADH + 2 H(+) [RHEA:14105]
  L-proline + NADP(+) = (S)-1-pyrroline-5-carboxylate + NADPH + 2 H(+) [RHEA:14109]
